Prephenate biosynthesis in Colletotrichum chlorophyti

Class: Metabolic intermediate biosynthesis. Proteins placed by automatic annotation (unreviewed entries).

Sub-pathway: prephenate from chorismate
Step 1 of 1: chorismate mutase (EC 5.4.99.5). Genes: CCHL11_01068 (A0A1Q8S7W2)
  chorismate = prephenate [RHEA:13897]
